# Ros1
Organism: Rattus norvegicus (translated from human by orthology)
Identifier: Q63132
Protein name: Proto-oncogene tyrosine-protein kinase ROS

Regulation collected from pathway and interaction resources:
- Dephosphorylation at Tyr2102 by Ptpn1 [SIGNOR; PMID 17416557]
- Dephosphorylation at Tyr2106 by Ptpn1 [SIGNOR; PMID 17416557]
- Dephosphorylation at Tyr2107 by Ptpn1 [SIGNOR; PMID 17416557]
- Dephosphorylation at Tyr2266 by Ptpn6 [SIGNOR; PMID 11266449]